Iron-sulfur cluster biosynthesis in Aquitalea magnusonii

Class: Cofactor biosynthesis. Proteins placed by automatic annotation (unreviewed entries).

Member: cysteine desulfurase (EC 2.8.1.7). Genes: iscS (DLM_3220, A0A0F3K3S3), iscS (DFR38_12912, A0A318IXD6)
  (sulfur carrier)-H + L-cysteine = (sulfur carrier)-SH + L-alanine [RHEA:43892]
